Organism: Triticum aestivum
Source: MapMan bin assignment (PLAZA 5.0)

Genes assigned to this bin (21):
LOC123045502, LOC123053351, LOC123059373, LOC123059374, LOC123059375, LOC123060286, LOC123061436, LOC123066582, LOC123067352, LOC123070080, LOC123072435, LOC123072436, LOC123075610, LOC123075613, LOC123077303, LOC123078534, LOC123080661, LOC123080663, LOC123189253, TraesCS3A03G1139400, TraesCS3B03G1325600

MapMan bin: Solute transport > carrier-mediated transport > APC superfamily > APC family > gamma-aminobutyric acid transporter (GABP)
Identifier: 24.2.3.5.3
Parent bin: Solute transport > carrier-mediated transport > APC superfamily > APC family
